guanosine deoxyribonucleotides de novo biosynthesis I

Organism: Brassica rapa FPsc
Source: Brapa_FPscCyc table of 20180702 (computationally predicted pathway/genome database)

Identifier: PWY-7226
Pathway class: Guanosine Deoxyribonucleotide De Novo Biosynthesis
Part of: superpathway of purine nucleotides de novo biosynthesis I; superpathway of guanosine nucleotides de novo biosynthesis I
Linked pathways: GDP -> guanosine ribonucleotides de novo biosynthesis
Evidence in the reference record: experimental

Summary (from the reference record of this pathway):
Once the ribonucleoside GDP is formed (see guanosine ribonucleotides de novo biosynthesis), it can be reduced to the deoxy form dGDP by the enzyme ribonucleoside diphosphate reductase. This enzyme can only accept ribonucleoside diphosphates, and are inacative with the mono- or triphosphate forms. dGDP is phosphorylated to the DNA precursor dGTP by the broad-substrate range nucleoside diphosphate kinase. This pathway is universal, and is found in archaea, bacteria, plants, fungi and animals.

Reactions in order:
1. GDP + a reduced thioredoxin => dGDP + an oxidized thioredoxin + H2O (EC 1.17.4.1; GDPREDUCT-RXN)
   no enzyme is linked to this step in the database
2. ATP + dGDP => ADP + dGTP (EC 2.7.4.6; DGDPKIN-RXN)
   enzyme: dGDP kinase, encoded by Brara.I01865, Brara.H00040
   enzyme: nucleoside-diphosphate kinase, encoded by Brara.I00736, Brara.H02470, Brara.F02224, Brara.C04116, Brara.B02743, Brara.A01532, Brara.A01394

Genes (9): Brara.I01865, Brara.I00736, Brara.H02470, Brara.H00040, Brara.F02224, Brara.C04116, Brara.B02743, Brara.A01532, Brara.A01394
